Pathway: O-Antigen nucleotide sugar biosynthesis - Gallaecimonas pentaromativorans 10A
KEGG pathway gpm00541
Organism: Gallaecimonas pentaromativorans 10A
Derived from the reference map by orthology, which does not show that the pathway is active here.
Only part of this genome's gene assignments is listed here.
Class: Metabolism > Glycan biosynthesis and metabolism

## Reactions
Sedoheptulose 7-phosphate <=> D-glycero-beta-D-manno-Heptose 7-phosphate (R05645, EC 5.3.1.28). Catalysed by D-sedoheptulose 7-phosphate isomerase: lpcA (AAHF08_07180).
Sedoheptulose 7-phosphate <=> D-glycero-alpha-D-manno-Heptose 7-phosphate (R09769, EC 5.3.1.28). Catalysed by D-sedoheptulose 7-phosphate isomerase: lpcA.
N-Acetyl-alpha-D-glucosamine 1-phosphate => UDP-N-acetyl-alpha-D-glucosamine. UTP + N-Acetyl-alpha-D-glucosamine 1-phosphate <=> Diphosphate + UDP-N-acetyl-alpha-D-glucosamine (R00416, EC 2.7.7.23). Catalysed by bifunctional UDP-N-acetylglucosamine pyrophosphorylase / glucosamine-1-phosphate N-acetyltransferase: glmU (AAHF08_20025).
